A KEGG organism pathway
Organism: Cylindrospermopsis curvispora (Prokaryotes > Bacteria > Cyanobacteriota > Raphidiopsis)
Derived from the reference map by orthology, which does not show that the pathway is active here.

## Reaction sequence 1
Step 1: UDP-glucose => UDP-glucuronate. UDP-glucose + H2O + 2 NAD+ <=> UDP-glucuronate + 2 NADH + 2 H+ (R00286, EC 1.1.1.22). Catalysed by UDPglucose 6-dehydrogenase: IAR63_00470.
Step 2: UDP-glucuronate <=> UDP-D-galacturonate (R01385, EC 5.1.3.6). Catalysed by UDP-glucuronate 4-epimerase: IAR63_00585.

## Further reactions
D-Glucuronolactone <=> D-Glucarate. D-Glucuronolactone + NAD+ + 2 H2O <=> D-Glucarate + NADH + H+ (R02957, EC 1.2.1.3). Catalysed by aldehyde dehydrogenase (NAD+): IAR63_08955.
2,5-Dioxopentanoate <=> 2-Oxoglutarate. 2,5-Dioxopentanoate + NADP+ + H2O <=> 2-Oxoglutarate + NADPH + H+ (R00264, EC 1.2.1.3). Catalysed by aldehyde dehydrogenase (NAD+): IAR63_08955.

## Compounds on the reference map, across all species
Pyruvate; 2-Oxoglutarate; UDP-glucose; Ascorbate; GDP-mannose; myo-Inositol; UDP-glucuronate; D-Glucuronate; D-Arabinose; D-Xylulose 5-phosphate; L-Arabinose; D-Galacturonate; 2,5-Dioxopentanoate; L-Arabinonate; D-Tagaturonate; UDP-D-galacturonate; 3-Dehydro-L-gulonate; D-Arabinono-1,4-lactone; 5-Dehydro-4-deoxy-D-glucarate; 2-Dehydro-3-deoxy-L-arabinonate; L-Gulonate; D-Glucarate; D-Arabinonate; D-Galactarate; L-Gulono-1,4-lactone; Monodehydroascorbate; L-Ribulose 5-phosphate; L-Arabinono-1,4-lactone; L-Galactono-1,4-lactone; 2-Hydroxy-3-oxopropanoate; Threonate; L-Galactose; GDP-L-galactose; D-Glucuronolactone; beta-D-Glucuronoside; 3-Dehydro-L-threonate; L-xylo-Hexulonolactone; L-Xylulose 5-phosphate; 2-Dehydro-3-deoxy-D-xylonate; 2-Dehydro-3-deoxy-D-glucarate; 1-Phospho-alpha-D-galacturonate; (4R,5S)-4,5,6-Trihydroxy-2,3-dioxohexanoate; D-Glucuronate 1-phosphate; L-Xylonate; L-Lyxonate; Dehydroascorbate; Dehydro-D-arabinono-1,4-lactone; 3-Dehydro-L-gulonate 6-phosphate; L-Gulose; L-Gulose 1-phosphate; GDP-L-gulose; beta-L-Galactose 1-phosphate; L-Galactonate; L-Ascorbate 6-phosphate; D-Galactaro-1,5-lactone; D-Galactaro-1,4-lactone; L-Galactono-1,5-lactone

Name of this pathway: Ascorbate and aldarate metabolism - Cylindrospermopsis curvispora
KEGG pathway ccur00053
Class: Metabolism > Carbohydrate metabolism

## Modules complete in this genome
UDP-GlcA/GalA biosynthesis, UDP-Glc => UDP-GlcA => UDP-GalA (M00999)

## Related pathways
Citrate cycle (TCA cycle); Pentose and glucuronate interconversions; Fructose and mannose metabolism; Amino sugar and nucleotide sugar metabolism; Glyoxylate and dicarboxylate metabolism
